L-tyrosine biosynthesis in Guptibacillus hwajinpoensis

Class: Amino-acid biosynthesis. Proteins placed by automatic annotation (unreviewed entries).

Sub-pathway: (4-hydroxyphenyl)pyruvate from prephenate (NAD(+) route)
Step 1 of 1: prephenate dehydrogenase (EC 1.3.1.12). Genes: AB986_02230 (A0A0J6CPJ2)
  prephenate + NAD(+) = 3-(4-hydroxyphenyl)pyruvate + CO2 + NADH [RHEA:13869]
